D-tagatose 6-phosphate degradation in Desulfoscipio geothermicus DSM 3669

Class: Carbohydrate metabolism. Proteins placed by automatic annotation (unreviewed entries).

Sub-pathway: D-glyceraldehyde 3-phosphate and glycerone phosphate from D-tagatose 6-phosphate
Step 1 of 2: tagatose-6-phosphate kinase (EC 2.7.1.144). Genes: SAMN05660706_11592 (A0A1I6DR60)
  D-tagatofuranose 6-phosphate + ATP = D-tagatofuranose 1,6-bisphosphate + ADP + H(+) [RHEA:12420]
